Slc16a6
Organism: Rattus norvegicus (translated from human by orthology)
Identifier: A0A0G2K5U1

Regulation collected from pathway and interaction resources:
Myc (Myc proto-oncogene protein) inhibits Slc16a6 [SPIKE; PMID 17093053]
Esr1 regulates transcription of Slc16a6 [HTRIdb; PMID 18414489]
Foxp3 regulates transcription of Slc16a6 [HTRIdb; PMID 20554955]